Organism: Coffea canephora
Source: MapMan bin assignment (PLAZA 5.0)

Genes assigned to this bin (1):
- Cc04_g02550

MapMan bin: Coenzyme metabolism > iron-sulfur cluster assembly machinery > cytosolic CIA system > transfer phase > assembly factor (MMS19)
Identifier: 7.11.3.2.3
Parent bin: Coenzyme metabolism > iron-sulfur cluster assembly machinery > cytosolic CIA system > transfer phase
